Non-phosphorylated Entner-Doudoroff pathway in Gloeothece verrucosa PCC 7822

Genome GCF_000147335.1 (Cyanobacteriota); 7 of 11 orthologous groups present.

- Gdh, Glucose 1-dehydrogenase (COG1063; EC 1.1.1.47): CYAN7822_RS11510 (WP_013322444.1, 390 aa), CYAN7822_RS11515 (WP_013322445.1, 388 aa), CYAN7822_RS21500 (WP_013324359.1, 317 aa), CYAN7822_RS29850 (WP_013334690.1, 405 aa)
  (1) D-glucose + NADP(+) = D-glucono-1,5-lactone + NADPH + H(+). (2) D-glucose + NAD(+) = D-glucono-1,5-lactone + NADH + H(+)
- Gld, Glucose 1-dehydrogenase (COG2303; EC 1.1.5.9): CYAN7822_RS21495 (WP_013324358.1, 524 aa), CYAN7822_RS21980 (WP_013324456.1, 552 aa), CYAN7822_RS27580 (WP_013334259.1, 619 aa), CYAN7822_RS29865 (WP_013334693.1, 523 aa)
  a quinone + D-glucose = D-glucono-1,5-lactone + a quinol
- Gnl, Gluconolactonase (COG3386; EC 3.1.1.17): CYAN7822_RS09435 (WP_041933187.1, 98 aa), CYAN7822_RS09445 (WP_041933188.1, 66 aa), CYAN7822_RS26840 (WP_013325408.1, 366 aa), CYAN7822_RS29325 (WP_013334594.1, 337 aa), CYAN7822_RS29860 (WP_013334692.1, 298 aa), CYAN7822_RS39750 (WP_013334495.1, 11342 aa)
  D-glucono-1,5-lactone + H2O = D-gluconate + H(+)
- GntK, Gluconate kinase (COG3265; EC 2.7.1.12): CYAN7822_RS12805 (WP_013322699.1, 176 aa)
  D-gluconate + ATP = 6-phospho-D-gluconate + ADP + H(+)
- GntF, Gluconate kinase (COG1070; EC 2.7.1.12): CYAN7822_RS20550 (WP_173362925.1, 429 aa)
  D-gluconate + ATP = 6-phospho-D-gluconate + ADP + H(+)
- Gad, Gluconate dehydratase (COG4948; EC 4.2.1.39): CYAN7822_RS00555 (WP_013320278.1, 353 aa), CYAN7822_RS28595 (WP_013334453.1, 316 aa)
  D-gluconate = 2-dehydro-3-deoxy-D-gluconate + H2O
- CutA, Glyceraldehyde dehydrogenase large chain (COG1529; EC 1.2.99.8): CYAN7822_RS31790 (WP_041934271.1, 117 aa)
  D-glyceraldehyde + A + H2O = (R)-glycerate + AH2 + H(+)
Not found in this genome: CutB (COG1319), CutC (COG2080), GckA (COG2379), GarK (COG1929)
